Chlorocyclohexane and chlorobenzene degradation in Neisseria brasiliensis
Subsystem of 2666100.4 (emmamglass/ProbioticsAndWomensHealth), a genome-scale metabolic model of Neisseria brasiliensis. It holds 5 reactions and 2 genes.
The model file names no subsystems; reactions are grouped by the subsystem or pathway that their identifiers have in BiGG, VMH, KEGG or MetaCyc, so a group may be only a fragment of its pathway.
Identifiers like xba:C7S18_18470 are KEGG genes, often of other species, which seem to stand in for this genome's matching genes.

- trans-4-Carboxymethylenebut-2-en-4-olide + H2O <=> Maleylacetate + H+ in the cytosol. 4-carboxymethylenebut-2-en-4-olide lactonohydrolase (EC 3.1.1.45), encoded by xba:C7S18_18470 or cap:CLDAP_13410.
- 4-Carboxymethylenebut-2-en-4-olide + H2O <=> H+ + Maleylacetate in the cytosol. 4-Carboxymethylenebut-2-en-4-olide lactonohydrolase (EC 3.1.1.45), encoded by xba:C7S18_18470 or cap:CLDAP_13410.
- 2,5-Dichloro-carboxymethylenebut-2-en-4-olide + H2O => 2,5-Dichloro-4-oxohex-2-enedioate + H+ in the cytosol. 4-carboxymethylenebut-2-en-4-olide lactonohydrolase (EC 3.1.1.45), encoded by xba:C7S18_18470 or cap:CLDAP_13410.
- 2,3,5-Trichlorodienelactone + H2O => 2,3,5-Trichloromaleylacetate + H+ in the cytosol. 2,3,5-trichlorodienelactone lactonohydrolase (EC 3.1.1.45), encoded by xba:C7S18_18470 or cap:CLDAP_13410.
- Protoanemonin + H2O <=> cis-Acetylacrylate + H+ in the cytosol. Protoanemonin lactonohydrolase (EC 3.1.1.45), encoded by xba:C7S18_18470 or cap:CLDAP_13410.

Genes: xba:C7S18_18470, cap:CLDAP_13410